Phospholipid metabolism in Mycobacterium ahvazicum

Class: Lipid metabolism. Proteins placed by automatic annotation (unreviewed entries).

Other members. Genes: MAAFP003_1888 (A0A2K4Y8U2), MAAFP003_2797 (A0A2K4YBF8)
